Guanine degradation in Marinobacter vinifirmus

Class: Purine metabolism. Proteins placed by automatic annotation (unreviewed entries).

Sub-pathway: xanthine from guanine
Step 1 of 1: guanine deaminase (EC 3.5.4.3). Genes: B9Q17_04010 (A0A7Z1DYS0)
  guanine + H2O + H(+) = xanthine + NH4(+) [RHEA:14665]
